Phosphotransferase system (PTS) - Pseudomonas piscis
KEGG pathway ppii02060
Organism: Pseudomonas piscis (Prokaryotes > Bacteria > other Gammaproteobacteria > Pseudomonas)
Derived from the reference map by orthology, which does not show that the pathway is active here.
Class: Environmental Information Processing > Membrane transport

The phosphoenolpyruvate (PEP)-dependent phosphotransferase system (PTS) is a major mechanism used by bacteria for uptake of carbohydrates, particularly hexoses, hexitols, and disaccharides, where the source of energy is from PEP. The PTS consists of two general components, enzyme I (EI) and histidine phosphocarrier protein (HPr), and of membrane-bound sugar specific permeases (enzymes II). Each enzyme II (EII) complex consists of one or two hydrophobic integral membrane domains (domains C and D) and two hydrophilic domains (domains A and B). EII complexes may exist as distinct proteins or as a single multidomain protein. The PTS catalyzes the uptake of carbohydrates and their conversion into their respective phosphoesters during transport. There are four successive phosphoryl transfers in the PTS. Initial autophosphorylation of EI, using PEP as a substrate, is followed by transfer of the phosphoryl group from EI to HPr. EIIA catalyzes the self-phosphoryl transfer from HPr after which the phosphoryl group is transferred to histidine or cysteine residues of EIIB. The sugar is transported through the membrane-bound EIIC and is phosphorylated by the appropriate sugar-specific EIIB.

Interactions and regulation (reference wiring, genes placed by orthology):
* Key: -> activation, -| inhibition, => induced expression, =| repressed expression, --- binding, -+- dissociation, ..> indirect effect, -/- lost interaction, ... state change.
* ptsP -> QL104_04315 [fruA] (phosphorylation)
* pfkB is linked to beta-D-Fructose 1,6-bisphosphate (relation type not given)
* N-Acetyl-D-glucosamine is linked to nagE (relation type not given)
* nagE is linked to N-Acetyl-D-glucosamine 6-phosphate (relation type not given)
* ptsP -> QL104_04605 [ptsO] (phosphorylation)
* QL104_04605 [ptsO] -> ptsN/QL104_19220 [ptsN] (phosphorylation)
* Nitrogen is linked to ptsN/QL104_19220 [ptsN] (relation type not given)
* alpha,alpha-Trehalose is linked to treP (relation type not given)
* treP is linked to alpha,alpha'-Trehalose 6-phosphate (relation type not given)
* Cellobiose/Chitobiose is linked to QL104_17065 [celB] (relation type not given)
* QL104_17065 [celB] is linked to N,N'-Diacetylchitobiose 6'-phosphate/6-Phospho-beta-D-glucosyl-(1,4)-D-glucose (relation type not given)

Genes:
* nagE (QL104_05370): N-acetylglucosamine-specific PTS transporter subunit IIBC [K02804; EC 2.7.1.193]
* treP (QL104_25185): PTS system trehalose-specific EIIBC component [K02819; EC 2.7.1.201]
* QL104_17065: EAL domain-containing protein [K02761]
* ptsP (QL104_04305): phosphoenolpyruvate--protein phosphotransferase [K23993; EC 2.7.3.9, 2.7.1.202]
* ptsP (QL104_05375): phosphoenolpyruvate--protein phosphotransferase [K23993; EC 2.7.3.9, 2.7.1.202]
* ptsP (QL104_25170): phosphoenolpyruvate--protein phosphotransferase [K23993; EC 2.7.3.9, 2.7.1.202]
* QL104_04315: PTS fructose-like transporter subunit IIB [K02770; EC 2.7.1.202]
* pfkB (QL104_04310): 1-phosphofructokinase [K00882; EC 2.7.1.56]
* ptsP (QL104_29820): phosphoenolpyruvate--protein phosphotransferase [K08484; EC 2.7.3.9]
* QL104_04605: HPr family phosphocarrier protein [K08485]
* ptsN (QL104_04615): PTS IIA-like nitrogen regulatory protein PtsN [K02806; EC 2.7.1.-]
* QL104_19220: PTS sugar transporter subunit IIA [K02806; EC 2.7.1.-]
